Cass4
Organism: Rattus norvegicus (translated from human by orthology)
Identifier: F1M0F6

Regulation collected from pathway and interaction resources:
1. A0A0G2JSI8 regulates transcription of Cass4 [HTRIdb; PMID 20610535]
2. Binding partners, no direction known: Cdc42ep2 [HuRI, IntAct; PMID 31413325, 32296183]; Zyx [HuRI, IntAct; PMID 31413325, 32296183]